Organism: Desulfacinum infernum DSM 9756. Proteins placed by automatic annotation (unreviewed entries).

Member: beta-ketoacyl-[acyl-carrier-protein] synthase III (EC 2.3.1.180). Genes: fabH (SAMN02745206_01864, A0A1M5B6V5), fabH (SAMN02745206_02427, A0A1M5DFU1)
  malonyl-[ACP] + acetyl-CoA + H(+) = 3-oxobutanoyl-[ACP] + CO2 + CoA [RHEA:12080]
Member: 3-oxoacyl-[acyl-carrier-protein] reductase (EC 1.1.1.100). Genes: SAMN02745206_03728 (A0A1M5J575)
  a (3R)-hydroxyacyl-[ACP] + NADP(+) = a 3-oxoacyl-[ACP] + NADPH + H(+) [RHEA:17397]
Member: beta-ketoacyl-[acyl-carrier-protein] synthase I (EC 2.3.1.41); beta-ketoacyl-[acyl-carrier-protein] synthase II (EC 2.3.1.179). Genes: SAMN02745206_03729 (A0A1M5J4F4)
  a fatty acyl-[ACP] + malonyl-[ACP] + H(+) = a 3-oxoacyl-[ACP] + holo-[ACP] + CO2 [RHEA:22836]
  (9Z)-hexadecenoyl-[ACP] + malonyl-[ACP] + H(+) = 3-oxo-(11Z)-octadecenoyl-[ACP] + holo-[ACP] + CO2 [RHEA:55040]
Other members. Genes: acpP (SAMN02745206_02911, A0A1M5FL29)

Pathway: fatty acid biosynthesis (lipid metabolism) in Desulfacinum infernum DSM 9756.
